One subsystem of AGORA2 Coprobacter fastidiosus NSB1, a genome-scale metabolic model of Coprobacter fastidiosus NSB1, version 2.01: 3 reactions and 6 genes.

1. prephenate dehydrogenase, EC 1.3.1.12
   NAD+ + Prephenate -> 3-(4-hydroxyphenyl)pyruvate + CO2 + NADH  (cytosol)
   Genes: NSB1T_RS26530

2. Tyrosine Transaminase, EC 2.6.1.1, 2.6.1.5, 2.6.1.57, 2.6.1.9
   2-Oxoglutarate + L-tyrosine <-> 3-(4-hydroxyphenyl)pyruvate + L-glutamate  (cytosol)
   Genes: (NSB1T_RS18990 or NSB1T_RS26725 or NSB1T_RS26540 or NSB1T_RS20455) or NSB1T_RS26540 or (NSB1T_RS27110 and unknown gene)

3. PrephenateNADP+ oxidoreductase(decarboxylating), EC 1.3.1.13
   NADP+ + Prephenate -> 3-(4-hydroxyphenyl)pyruvate + CO2 + NADPH  (cytosol)
   Genes: NSB1T_RS26530

Subsystem: Tyrosine metabolism